Thiamine metabolism - Candidatus Cardinium hertigii
KEGG pathway cher00730
Organism: Candidatus Cardinium hertigii (Prokaryotes > Bacteria > Bacteroidota > Cardinium)
The steps and any description are KEGG's general ones. This genome's genes are matched to them by orthology.
Class: Metabolism > Metabolism of cofactors and vitamins

Reactions
- Thiamin diphosphate => Thiamin triphosphate. Thiamin diphosphate + ADP <=> Thiamin triphosphate + AMP (R11319, EC 2.7.4.3). Catalysed by adenylate kinase: adk (DK880_00762).
- [Enzyme]-cysteine + L-Cysteine => [Enzyme]-S-sulfanylcysteine. [Enzyme]-cysteine + L-Cysteine <=> [Enzyme]-S-sulfanylcysteine + L-Alanine (R07460, EC 2.8.1.7). Catalysed by cysteine desulfurase: iscS (DK880_00908).
